Organism: Gallibacterium anatis UMN179, genome GCF_000209675.1 (Gammaproteobacteria); 14 of 15 orthologous groups of one pathway present.

- AccA, Acetyl-CoA carboxylase alpha subunit (COG0825; EC 6.4.1.2): UMN179_RS10605 (WP_013746876.1, 317 aa)
  hydrogencarbonate + acetyl-CoA + ATP = malonyl-CoA + ADP + phosphate + H(+)
- AccB, Biotin carboxyl carrier protein (COG0511): UMN179_RS07435 (WP_013746256.1, 155 aa), UMN179_RS09945 (WP_013746745.1, 609 aa)
- AccC, Biotin carboxylase (COG0439; EC 6.3.4.14): UMN179_RS03475 (WP_013745506.1, 407 aa), UMN179_RS07430 (WP_013746255.1, 448 aa), UMN179_RS11565 (WP_013747071.1, 392 aa)
  N(6)-biotinyl-L-lysyl-[protein] + hydrogencarbonate + ATP = N(6)-carboxybiotinyl-L-lysyl-[protein] + ADP + phosphate + H(+)
- AccD, Acetyl-CoA carboxylase beta subunit (COG0777; EC 6.4.1.2): UMN179_RS12195 (WP_013747201.1, 297 aa)
  hydrogencarbonate + acetyl-CoA + ATP = malonyl-CoA + ADP + phosphate + H(+)
- FabD, Malonyl CoA-acyl carrier protein transacylase (COG0331; EC 2.3.1.39): UMN179_RS04935 (WP_013745787.1, 313 aa)
  holo-[ACP] + malonyl-CoA = malonyl-[ACP] + CoA
- FabH, 3-oxoacyl-[acyl-carrier-protein] synthase III (COG0332; EC 2.3.1.41;EC 2.3.1.180): UMN179_RS04930 (WP_013745786.1, 316 aa)
  a fatty acyl-[ACP] + malonyl-[ACP] + H(+) = a 3-oxoacyl-[ACP] + holo-[ACP] + CO2; malonyl-[ACP] + acetyl-CoA + H(+) = 3-oxobutanoyl-[ACP] + CO2 + CoA
- FabG, 3-oxoacyl-[acyl-carrier-protein] reductase (COG1028; EC 1.1.1.100): UMN179_RS04940 (WP_115241582.1, 242 aa), UMN179_RS07850 (WP_013746335.1, 260 aa), UMN179_RS08945 (WP_013746559.1, 282 aa), UMN179_RS12330 (WP_013747229.1, 240 aa)
  a (3R)-hydroxyacyl-[ACP] + NADP(+) = a 3-oxoacyl-[ACP] + NADPH + H(+)
- FabA, 3-hydroxymyristoyl/3-hydroxydecanoyl-[acyl carrier protein] dehydratase (COG0764; EC 4.2.1.59): UMN179_RS09465 (WP_013746660.1, 151 aa), UMN179_RS11685 (WP_013747097.1, 181 aa)
  a (3R)-hydroxyacyl-[ACP] = a (2E)-enoyl-[ACP] + H2O
- FabI, Enoyl-[acyl-carrier-protein] reductase (COG0623; EC 1.3.1.9): UMN179_RS09345 (WP_013746637.1, 262 aa)
  a 2,3-saturated acyl-[ACP] + NAD(+) = a (2E)-enoyl-[ACP] + NADH + H(+)
- FabB, 3-oxoacyl-[acyl-carrier-protein] synthase (COG0304; EC 2.3.1.41): UMN179_RS01545 (WP_013745135.1, 406 aa)
  a fatty acyl-[ACP] + malonyl-[ACP] + H(+) = a 3-oxoacyl-[ACP] + holo-[ACP] + CO2
- PaaJ, Acetyl-CoA acetyltransferase (COG0183; EC 2.3.1.9): UMN179_RS07460 (WP_013746261.1, 435 aa)
  2 acetyl-CoA = acetoacetyl-CoA + CoA
- FadB, 3-hydroxyacyl-CoA dehydrogenase (COG1250; EC 1.1.1.35): UMN179_RS07465 (WP_013746262.1, 715 aa)
  a (3S)-3-hydroxyacyl-CoA + NAD(+) = a 3-oxoacyl-CoA + NADH + H(+)
- CaiD, Enoyl-CoA hydratase/carnithine racemase (COG1024; EC 4.2.1.17;EC 4.2.1.149): UMN179_RS07465 (WP_013746262.1, 715 aa)
  (1) a 4-saturated-(3S)-3-hydroxyacyl-CoA = a (3E)-enoyl-CoA + H2O. (2) a (3S)-3-hydroxyacyl-CoA = a (2E)-enoyl-CoA + H2O; (R)-carnitinyl-CoA = crotonobetainyl-CoA + H2O
- AcpP, Acyl carrier protein (COG0236): UMN179_RS04945 (WP_013745789.1, 76 aa)
Not found in this genome: CaiA (COG1960)

Pathway or system: Fatty acids biosynthesis.
